Organism: Saccharum spontaneum
Source: MapMan bin assignment (PLAZA 5.0)

Genes assigned to this bin (39):
Sspon.03G0023940-1A, Sspon.06G0009690-1P, Sspon.04G0033410-1C, Sspon.02G0035660-3D, Sspon.03G0023940-4D, Sspon.03G0023940-1P, Sspon.06G0012280-3C, Sspon.05G0035990-1C, Sspon.04G0014160-4D, Sspon.08G0015930-2B, Sspon.05G0030720-1B, Sspon.04G0033390-1C, Sspon.05G0002940-1P, Sspon.05G0002940-4D, Sspon.05G0030720-2C, Sspon.05G0002940-2B, Sspon.04G0014160-3C, Sspon.03G0023940-2B, Sspon.04G0014160-1P, Sspon.06G0012280-1A, Sspon.05G0030710-2C, Sspon.08G0015930-1A, Sspon.05G0030710-1B, Sspon.06G0012280-2B, Sspon.04G0008840-2B,
Sspon.06G0012280-4D, Sspon.08G0015930-3D, Sspon.04G0014160-2B, Sspon.05G0030720-3D, Sspon.04G0014160-1A, Sspon.05G0002940-3C, Sspon.04G0014200-1A, Sspon.05G0002940-1A, Sspon.06G0009690-2B, Sspon.06G0009690-3D, Sspon.06G0009690-1A, Sspon.04G0008840-3C, Sspon.05G0030710-1P, Sspon.05G0002940-2P

MapMan bin: RNA biosynthesis > transcriptional regulation > transcriptional co-activator (BET/GTE)
Identifier: 15.5.52
Parent bin: RNA biosynthesis > transcriptional regulation
